# Cellular respiration > oxidative phosphorylation > NADH dehydrogenase complex > non-core modules > beta subcomplex > component NDUFB1/MNLL

Organism: Zea mays
Source: MapMan bin assignment (MapMan store resource 537)

Genes assigned to this bin (1):
- LOC100275334 (uncharacterized LOC100275334)

Identifier: 2.4.1.4.2.1
Parent bin: Cellular respiration > oxidative phosphorylation > NADH dehydrogenase complex > non-core modules > beta subcomplex
